# Cationic antimicrobial peptide (CAMP) resistance - Streptomyces nitrosporeus
KEGG pathway snk01503
Organism: Streptomyces nitrosporeus (Prokaryotes > Bacteria > Actinomycetota > Streptomyces)
Projected from a reference pathway through KEGG orthologs, so not all of it need apply to this organism.
Class: Human Diseases > Drug resistance: antimicrobial

Genes
  CP967_24340: N-acetylmuramoyl-L-alanine amidase [K01448; EC 3.5.1.28]
  CP967_17115: peptidylprolyl isomerase [K03767; EC 5.2.1.8]
